Auxin signalling

Organism: Setaria italica
Source: Plant Reactome R-SIT-5608118; GO: auxin-activated signaling pathway (GO:0009734)

Inferred computationally, by protein orthology, from the curated rice pathway; names of forms and residue numbers follow that pathway's proteins.

Part of: Hormone signaling, transport, and metabolism; Regulation of seed size

Steps (the source gives no order; links and order are inferred where one step's product is used by another):

Reaction 1: IAA/ABP1
Inputs: IAA + LOC101779977
Outputs: IAA/ABP1
Takes place in: plasma membrane
Where:
  IAA = indole-3-acetic acid
  IAA/ABP1 = complex of LOC101779977, IAA
Next: step 2

Reaction 2: IAA/ABP1/SKU5_CBP1
Inputs: IAA/ABP1 + SKU5_CBP1
Outputs: IAA/ABP1/SKU5_CBP1
Takes place in: plasma membrane
Where:
  SKU5_CBP1 = any of LOC101784015, LOC101765799, LOC101775440
  IAA/ABP1/SKU5_CBP1 = complex of IAA/ABP1, SKU5_CBP1
Next: step 3

Reaction 3: IAA/ABP release
Inputs: IAA/ABP1/SKU5_CBP1 [plasma membrane]
Outputs: IAA/ABP1 [cytosol]
Next: step 5

Reaction 4: Clathrin-mediated endocytosis of PIN protein
Inputs: PIN [plasma membrane]
Outputs: PIN protein [endosome]
Where:
  PIN = any of LOC101754121, LOC101752791, LOC101768927, SETIT_000693mg, LOC101763284, LOC101774024
  PIN protein = any of LOC101754121, LOC101752791, LOC101768927, SETIT_000693mg, LOC101763284, LOC101774024
Next: step 5

Reaction 5: IAA efflux
Inputs: IAA/ABP1 [cytosol] + PIN protein [endosome]
Outputs: LOC101779977 [cytosol] + PIN/IAA [cytosol]
Where:
  PIN/IAA = complex of PIN protein, IAA
Next: step 6

Reaction 6: IAA efflux into nucleus
Inputs: PIN/IAA [cytosol]
Outputs: IAA [nucleoplasm]
Next: step 7

Reaction 7: TIRI-IAA-AUX/IAA interaction (Auxin binds TIR1 and Aux/IAA)
Inputs: IAA + AUX/IAA protein + TIR1/AFB like
Outputs: TIR1-IAA-AUX/IAA complex
Takes place in: nucleoplasm
Where:
  AUX/IAA protein = any of LOC101763152, LOC101773098, LOC101781735, LOC101776797, LOC101770000, LOC101785631, LOC101757803, LOC101764836, LOC101786423, LOC101776224, LOC101783324, LOC101766475, LOC101756773, LOC101772308, LOC101778027, LOC101771394
  TIR1/AFB like = any of LOC101755280, LOC101777808, LOC101773755, LOC101785305, LOC101762209
  TIR1-IAA-AUX/IAA complex = complex of AUX/IAA protein, TIR1/AFB like, IAA
Next: step 8

Reaction 8: Ubiquitination and degradation of AUX/IAA
Inputs: TIR1-IAA-AUX/IAA complex
Takes place in: nucleoplasm

Reaction 9: ARF inactivation by AUX/IAA
Inputs: ARF + AUX/IAA protein
Outputs: AUX/IAA-ARF complex
Takes place in: nucleoplasm
Where:
  ARF = any of LOC101781693, LOC101785366, LOC101784034, LOC101765679, LOC101783358, LOC101776042, LOC101786550, LOC101757257, LOC101786544, LOC101781038, LOC101782847, SETIT_004598mg, LOC101758683, LOC101758484, LOC101765177, LOC101783298
  AUX/IAA-ARF complex = complex of ARF, AUX/IAA protein

Reaction 10: ROP activation
Inputs: ROP-GDP (LOC_Os02g02840-GDP)
Outputs: ROP-GTP (LOC_Os02g02840-GTP)
Takes place in: cytosol
Activated by: LOC101776885
Where:
  ROP-GDP (LOC_Os02g02840-GDP) = complex of LOC101783804, GDP
  ROP-GTP (LOC_Os02g02840-GTP) = complex of LOC101783804, GTP

Participating genes (49): LOC101752791, LOC101754121, LOC101755280, LOC101756773, LOC101757257, LOC101757803, LOC101758484, LOC101758683, LOC101762209, LOC101763152, LOC101763284, LOC101764836, LOC101765177, LOC101765679, LOC101765799, LOC101766475, LOC101768927, LOC101770000, LOC101771394, LOC101772308, LOC101773098, LOC101773755, LOC101774024, LOC101775440, LOC101776042, LOC101776224, LOC101776797, LOC101776885, LOC101777808, LOC101778027, LOC101779977, LOC101781038, LOC101781693, LOC101781735, LOC101782847, LOC101783298, LOC101783324, LOC101783358, LOC101783804, LOC101784015, LOC101784034, LOC101785305, LOC101785366, LOC101785631, LOC101786423, LOC101786544, LOC101786550, SETIT_000693mg, SETIT_004598mg